Glycolate biosynthesis in Nitrosomonas mobilis

Class: Organic acid metabolism. Proteins placed by automatic annotation (unreviewed entries).

Sub-pathway: glycolate from 2-phosphoglycolate
Step 1 of 1: phosphoglycolate phosphatase (EC 3.1.3.18). Genes: NSMM_400038 (A0A1G5SFD9)
  2-phosphoglycolate + H2O = glycolate + phosphate [RHEA:14369]
